# Photosynthesis > calvin cycle > ribose 5-phosphate isomerase

Organism: Spirodela polyrhiza
Source: MapMan bin assignment (PLAZA 5.0)

Genes assigned to this bin (1):
- Spipo3G0090700

Identifier: 1.2.9
Parent bin: Photosynthesis > calvin cycle
